Organism: Knoellia subterranea KCTC 19937. Proteins placed by automatic annotation (unreviewed entries).

Sub-pathway: L-seryl-tRNA(Sec) from L-serine and tRNA(Sec)
Step 1 of 1: serine--tRNA ligase (EC 6.1.1.11). Genes: serS (N803_14925, A0A0A0JM71)
  tRNA(Ser) + L-serine + ATP = L-seryl-tRNA(Ser) + AMP + diphosphate + H(+) [RHEA:12292]
  tRNA(Sec) + L-serine + ATP = L-seryl-tRNA(Sec) + AMP + diphosphate + H(+) [RHEA:42580]

Pathway: selenocysteinyl-tRNA(Sec) biosynthesis (aminoacyl-trna biosynthesis) in Knoellia subterranea KCTC 19937.
